Organism: Medicago truncatula
Source: MapMan bin assignment (PLAZA 5.0)

Genes assigned to this bin (1):
- Medtr3g084300

MapMan bin: DNA damage response > homologous recombination repair (HR) > DNA resection MRE11-RAD50-NBS1 (MRN) complex > component RAD50
Identifier: 14.3.3.2
Parent bin: DNA damage response > homologous recombination repair (HR) > DNA resection MRE11-RAD50-NBS1 (MRN) complex
